# Vancomycin resistance - Bradyrhizobium yuanmingense CB1024
KEGG pathway byu01502
Organism: Bradyrhizobium yuanmingense CB1024 (Prokaryotes > Bacteria > Alphaproteobacteria > Hyphomicrobiales)
Projected from a reference pathway through KEGG orthologs, so not all of it need apply to this organism.
Only part of this genome's gene assignments is listed here.
Class: Human Diseases > Drug resistance: antimicrobial

Genes
* alr (N2605_14490): alanine racemase [K01775; EC 5.1.1.1]
